Organism: Halorubrum lipolyticum DSM 21995. Proteins placed by automatic annotation (unreviewed entries).

Sub-pathway: D-glyceraldehyde 3-phosphate and acetaldehyde from 2-deoxy-alpha-D-ribose 1-phosphate
Step 2 of 2: deoxyribose-phosphate aldolase (EC 4.1.2.4). Genes: deoC (C469_11771, M0NRQ1)
  2-deoxy-D-ribose 5-phosphate = D-glyceraldehyde 3-phosphate + acetaldehyde [RHEA:12821]

Pathway: 2-deoxy-D-ribose 1-phosphate degradation (carbohydrate degradation) in Halorubrum lipolyticum DSM 21995.
